Glycerolipid metabolism in Schizosaccharomyces pombe (part 3 of 6)
Subsystem of ecModel_batch_improved (Yeast-Species-GEMs, ec_Schizosaccharomyces_pombe_GEM), a genome-scale metabolic model of Schizosaccharomyces pombe. It holds 629 reactions and 16 genes.

189. PE (1-16:1, 2-16:1) diacylglycerol (1-16:0, 2-18:1) acyltransferase, ER membrane (reversible) (No1) (r_2917_REVNo1)
   triglyceride (1-16:0, 2-18:1, 3-16:1) [endoplasmic reticulum membrane] + 1-acylglycerophosphoethanolamine (16:1) [endoplasmic reticulum membrane] + 0.080221 prot_O94680 [cytoplasm] -> diglyceride (1-16:0, 2-18:1) [endoplasmic reticulum membrane] + phosphatidylethanolamine (1-16:1, 2-16:1) [endoplasmic reticulum membrane]
   Genes: PDAT_SCHPO

190. PE (1-16:1, 2-16:1) diacylglycerol (1-16:0, 2-18:1) acyltransferase, ER membrane (No1) (r_2917No1)
   diglyceride (1-16:0, 2-18:1) [endoplasmic reticulum membrane] + phosphatidylethanolamine (1-16:1, 2-16:1) [endoplasmic reticulum membrane] + 0.080221 prot_O94680 [cytoplasm] -> triglyceride (1-16:0, 2-18:1, 3-16:1) [endoplasmic reticulum membrane] + 1-acylglycerophosphoethanolamine (16:1) [endoplasmic reticulum membrane]
   Genes: PDAT_SCHPO

191. PE (1-18:0, 2-16:1) diacylglycerol (1-16:0, 2-18:1) acyltransferase, ER membrane (reversible) (No1) (r_2918_REVNo1)
   triglyceride (1-16:0, 2-18:1, 3-16:1) [endoplasmic reticulum membrane] + 1-acylglycerophosphoethanolamine (18:0) [endoplasmic reticulum membrane] + 0.080221 prot_O94680 [cytoplasm] -> diglyceride (1-16:0, 2-18:1) [endoplasmic reticulum membrane] + phosphatidylethanolamine (1-18:0, 2-16:1) [endoplasmic reticulum membrane]
   Genes: PDAT_SCHPO

192. PE (1-18:0, 2-16:1) diacylglycerol (1-16:0, 2-18:1) acyltransferase, ER membrane (No1) (r_2918No1)
   diglyceride (1-16:0, 2-18:1) [endoplasmic reticulum membrane] + phosphatidylethanolamine (1-18:0, 2-16:1) [endoplasmic reticulum membrane] + 0.080221 prot_O94680 [cytoplasm] -> triglyceride (1-16:0, 2-18:1, 3-16:1) [endoplasmic reticulum membrane] + 1-acylglycerophosphoethanolamine (18:0) [endoplasmic reticulum membrane]
   Genes: PDAT_SCHPO

193. PE (1-18:1, 2-16:1) diacylglycerol (1-16:0, 2-18:1) acyltransferase, ER membrane (reversible) (No1) (r_2919_REVNo1)
   triglyceride (1-16:0, 2-18:1, 3-16:1) [endoplasmic reticulum membrane] + 1-acylglycerophosphoethanolamine (18:1) [endoplasmic reticulum membrane] + 0.080221 prot_O94680 [cytoplasm] -> diglyceride (1-16:0, 2-18:1) [endoplasmic reticulum membrane] + phosphatidylethanolamine (1-18:1, 2-16:1) [endoplasmic reticulum membrane]
   Genes: PDAT_SCHPO

194. PE (1-18:1, 2-16:1) diacylglycerol (1-16:0, 2-18:1) acyltransferase, ER membrane (No1) (r_2919No1)
   diglyceride (1-16:0, 2-18:1) [endoplasmic reticulum membrane] + phosphatidylethanolamine (1-18:1, 2-16:1) [endoplasmic reticulum membrane] + 0.080221 prot_O94680 [cytoplasm] -> triglyceride (1-16:0, 2-18:1, 3-16:1) [endoplasmic reticulum membrane] + 1-acylglycerophosphoethanolamine (18:1) [endoplasmic reticulum membrane]
   Genes: PDAT_SCHPO

195. PC (1-16:0, 2-16:1) diacylglycerol (1-16:0, 2-18:1) acyltransferase, ER membrane (reversible) (No1) (r_2980_REVNo1)
   triglyceride (1-16:0, 2-18:1, 3-16:1) [endoplasmic reticulum membrane] + 1-acylglycerophosphocholine (16:0) [endoplasmic reticulum membrane] + 0.080221 prot_O94680 [cytoplasm] -> diglyceride (1-16:0, 2-18:1) [endoplasmic reticulum membrane] + phosphatidylcholine (1-16:0, 2-16:1) [endoplasmic reticulum membrane]
   Genes: PDAT_SCHPO

196. PE (1-16:0, 2-18:1) diacylglycerol (1-16:0, 2-18:1) acyltransferase, ER membrane (No1) (r_2920No1)
   diglyceride (1-16:0, 2-18:1) [endoplasmic reticulum membrane] + phosphatidylethanolamine (1-16:0, 2-18:1) [endoplasmic reticulum membrane] + 0.080221 prot_O94680 [cytoplasm] -> triglyceride (1-16:0, 2-18:1, 3-18:1) [endoplasmic reticulum membrane] + 1-acylglycerophosphoethanolamine (16:0) [endoplasmic reticulum membrane]
   Genes: PDAT_SCHPO

197. PE (1-16:1, 2-18:1) diacylglycerol (1-16:0, 2-18:1) acyltransferase, ER membrane (reversible) (No1) (r_2921_REVNo1)
   triglyceride (1-16:0, 2-18:1, 3-18:1) [endoplasmic reticulum membrane] + 1-acylglycerophosphoethanolamine (16:1) [endoplasmic reticulum membrane] + 0.080221 prot_O94680 [cytoplasm] -> diglyceride (1-16:0, 2-18:1) [endoplasmic reticulum membrane] + phosphatidylethanolamine (1-16:1, 2-18:1) [endoplasmic reticulum membrane]
   Genes: PDAT_SCHPO

198. PE (1-16:1, 2-18:1) diacylglycerol (1-16:0, 2-18:1) acyltransferase, ER membrane (No1) (r_2921No1)
   diglyceride (1-16:0, 2-18:1) [endoplasmic reticulum membrane] + phosphatidylethanolamine (1-16:1, 2-18:1) [endoplasmic reticulum membrane] + 0.080221 prot_O94680 [cytoplasm] -> triglyceride (1-16:0, 2-18:1, 3-18:1) [endoplasmic reticulum membrane] + 1-acylglycerophosphoethanolamine (16:1) [endoplasmic reticulum membrane]
   Genes: PDAT_SCHPO

199. PE (1-18:0, 2-18:1) diacylglycerol (1-16:0, 2-18:1) acyltransferase, ER membrane (reversible) (No1) (r_2922_REVNo1)
   triglyceride (1-16:0, 2-18:1, 3-18:1) [endoplasmic reticulum membrane] + 1-acylglycerophosphoethanolamine (18:0) [endoplasmic reticulum membrane] + 0.080221 prot_O94680 [cytoplasm] -> diglyceride (1-16:0, 2-18:1) [endoplasmic reticulum membrane] + phosphatidylethanolamine (1-18:0, 2-18:1) [endoplasmic reticulum membrane]
   Genes: PDAT_SCHPO

200. PE (1-18:0, 2-18:1) diacylglycerol (1-16:0, 2-18:1) acyltransferase, ER membrane (No1) (r_2922No1)
   diglyceride (1-16:0, 2-18:1) [endoplasmic reticulum membrane] + phosphatidylethanolamine (1-18:0, 2-18:1) [endoplasmic reticulum membrane] + 0.080221 prot_O94680 [cytoplasm] -> triglyceride (1-16:0, 2-18:1, 3-18:1) [endoplasmic reticulum membrane] + 1-acylglycerophosphoethanolamine (18:0) [endoplasmic reticulum membrane]
   Genes: PDAT_SCHPO

201. PE (1-18:1, 2-18:1) diacylglycerol (1-16:0, 2-18:1) acyltransferase, ER membrane (reversible) (No1) (r_2923_REVNo1)
   triglyceride (1-16:0, 2-18:1, 3-18:1) [endoplasmic reticulum membrane] + 1-acylglycerophosphoethanolamine (18:1) [endoplasmic reticulum membrane] + 0.080221 prot_O94680 [cytoplasm] -> diglyceride (1-16:0, 2-18:1) [endoplasmic reticulum membrane] + phosphatidylethanolamine (1-18:1, 2-18:1) [endoplasmic reticulum membrane]
   Genes: PDAT_SCHPO

202. PE (1-18:1, 2-18:1) diacylglycerol (1-16:0, 2-18:1) acyltransferase, ER membrane (No1) (r_2923No1)
   diglyceride (1-16:0, 2-18:1) [endoplasmic reticulum membrane] + phosphatidylethanolamine (1-18:1, 2-18:1) [endoplasmic reticulum membrane] + 0.080221 prot_O94680 [cytoplasm] -> triglyceride (1-16:0, 2-18:1, 3-18:1) [endoplasmic reticulum membrane] + 1-acylglycerophosphoethanolamine (18:1) [endoplasmic reticulum membrane]
   Genes: PDAT_SCHPO

203. PC (1-16:0, 2-18:1) diacylglycerol (1-16:0, 2-18:1) acyltransferase, ER membrane (reversible) (No1) (r_2984_REVNo1)
   triglyceride (1-16:0, 2-18:1, 3-18:1) [endoplasmic reticulum membrane] + 1-acylglycerophosphocholine (16:0) [endoplasmic reticulum membrane] + 0.080221 prot_O94680 [cytoplasm] -> diglyceride (1-16:0, 2-18:1) [endoplasmic reticulum membrane] + phosphatidylcholine (1-16:0, 2-18:1) [endoplasmic reticulum membrane]
   Genes: PDAT_SCHPO

204. PC (1-16:0, 2-16:1) diacylglycerol (1-16:0, 2-18:1) acyltransferase, ER membrane (No1) (r_2980No1)
   diglyceride (1-16:0, 2-18:1) [endoplasmic reticulum membrane] + phosphatidylcholine (1-16:0, 2-16:1) [endoplasmic reticulum membrane] + 0.080221 prot_O94680 [cytoplasm] -> triglyceride (1-16:0, 2-18:1, 3-16:1) [endoplasmic reticulum membrane] + 1-acylglycerophosphocholine (16:0) [endoplasmic reticulum membrane]
   Genes: PDAT_SCHPO

205. PC (1-18:0, 2-16:1) diacylglycerol (1-16:0, 2-18:1) acyltransferase, ER membrane (reversible) (No1) (r_2982_REVNo1)
   triglyceride (1-16:0, 2-18:1, 3-16:1) [endoplasmic reticulum membrane] + 1-acylglycerophosphocholine (18:0) [endoplasmic reticulum membrane] + 0.080221 prot_O94680 [cytoplasm] -> diglyceride (1-16:0, 2-18:1) [endoplasmic reticulum membrane] + phosphatidylcholine (1-18:0, 2-16:1) [endoplasmic reticulum membrane]
   Genes: PDAT_SCHPO

206. PC (1-16:1, 2-16:1) diacylglycerol (1-16:0, 2-18:1) acyltransferase, ER membrane (No1) (r_2981No1)
   diglyceride (1-16:0, 2-18:1) [endoplasmic reticulum membrane] + phosphatidylcholine (1-16:1, 2-16:1) [endoplasmic reticulum membrane] + 0.080221 prot_O94680 [cytoplasm] -> triglyceride (1-16:0, 2-18:1, 3-16:1) [endoplasmic reticulum membrane] + 1-acylglycerophosphocholine (16:1) [endoplasmic reticulum membrane]
   Genes: PDAT_SCHPO

207. PC (1-18:1, 2-16:1) diacylglycerol (1-16:0, 2-18:1) acyltransferase, ER membrane (reversible) (No1) (r_2983_REVNo1)
   triglyceride (1-16:0, 2-18:1, 3-16:1) [endoplasmic reticulum membrane] + 1-acylglycerophosphocholine (18:1) [endoplasmic reticulum membrane] + 0.080221 prot_O94680 [cytoplasm] -> diglyceride (1-16:0, 2-18:1) [endoplasmic reticulum membrane] + phosphatidylcholine (1-18:1, 2-16:1) [endoplasmic reticulum membrane]
   Genes: PDAT_SCHPO

208. PC (1-18:0, 2-16:1) diacylglycerol (1-16:0, 2-18:1) acyltransferase, ER membrane (No1) (r_2982No1)
   diglyceride (1-16:0, 2-18:1) [endoplasmic reticulum membrane] + phosphatidylcholine (1-18:0, 2-16:1) [endoplasmic reticulum membrane] + 0.080221 prot_O94680 [cytoplasm] -> triglyceride (1-16:0, 2-18:1, 3-16:1) [endoplasmic reticulum membrane] + 1-acylglycerophosphocholine (18:0) [endoplasmic reticulum membrane]
   Genes: PDAT_SCHPO

209. PC (1-18:0, 2-18:1) diacylglycerol (1-16:0, 2-18:1) acyltransferase, ER membrane (reversible) (No1) (r_2986_REVNo1)
   triglyceride (1-16:0, 2-18:1, 3-18:1) [endoplasmic reticulum membrane] + 1-acylglycerophosphocholine (18:0) [endoplasmic reticulum membrane] + 0.080221 prot_O94680 [cytoplasm] -> diglyceride (1-16:0, 2-18:1) [endoplasmic reticulum membrane] + phosphatidylcholine (1-18:0, 2-18:1) [endoplasmic reticulum membrane]
   Genes: PDAT_SCHPO

210. PC (1-18:1, 2-16:1) diacylglycerol (1-16:0, 2-18:1) acyltransferase, ER membrane (No1) (r_2983No1)
   diglyceride (1-16:0, 2-18:1) [endoplasmic reticulum membrane] + phosphatidylcholine (1-18:1, 2-16:1) [endoplasmic reticulum membrane] + 0.080221 prot_O94680 [cytoplasm] -> triglyceride (1-16:0, 2-18:1, 3-16:1) [endoplasmic reticulum membrane] + 1-acylglycerophosphocholine (18:1) [endoplasmic reticulum membrane]
   Genes: PDAT_SCHPO

211. PC (1-18:1, 2-18:1) diacylglycerol (1-16:0, 2-18:1) acyltransferase, ER membrane (reversible) (No1) (r_2987_REVNo1)
   triglyceride (1-16:0, 2-18:1, 3-18:1) [endoplasmic reticulum membrane] + 1-acylglycerophosphocholine (18:1) [endoplasmic reticulum membrane] + 0.080221 prot_O94680 [cytoplasm] -> diglyceride (1-16:0, 2-18:1) [endoplasmic reticulum membrane] + phosphatidylcholine (1-18:1, 2-18:1) [endoplasmic reticulum membrane]
   Genes: PDAT_SCHPO

212. PC (1-16:0, 2-18:1) diacylglycerol (1-16:0, 2-18:1) acyltransferase, ER membrane (No1) (r_2984No1)
   diglyceride (1-16:0, 2-18:1) [endoplasmic reticulum membrane] + phosphatidylcholine (1-16:0, 2-18:1) [endoplasmic reticulum membrane] + 0.080221 prot_O94680 [cytoplasm] -> triglyceride (1-16:0, 2-18:1, 3-18:1) [endoplasmic reticulum membrane] + 1-acylglycerophosphocholine (16:0) [endoplasmic reticulum membrane]
   Genes: PDAT_SCHPO

213. PC (1-16:1, 2-18:1) diacylglycerol (1-16:0, 2-18:1) acyltransferase, ER membrane (reversible) (No1) (r_2985_REVNo1)
   triglyceride (1-16:0, 2-18:1, 3-18:1) [endoplasmic reticulum membrane] + 1-acylglycerophosphocholine (16:1) [endoplasmic reticulum membrane] + 0.080221 prot_O94680 [cytoplasm] -> diglyceride (1-16:0, 2-18:1) [endoplasmic reticulum membrane] + phosphatidylcholine (1-16:1, 2-18:1) [endoplasmic reticulum membrane]
   Genes: PDAT_SCHPO

214. PC (1-16:1, 2-18:1) diacylglycerol (1-16:0, 2-18:1) acyltransferase, ER membrane (No1) (r_2985No1)
   diglyceride (1-16:0, 2-18:1) [endoplasmic reticulum membrane] + phosphatidylcholine (1-16:1, 2-18:1) [endoplasmic reticulum membrane] + 0.080221 prot_O94680 [cytoplasm] -> triglyceride (1-16:0, 2-18:1, 3-18:1) [endoplasmic reticulum membrane] + 1-acylglycerophosphocholine (16:1) [endoplasmic reticulum membrane]
   Genes: PDAT_SCHPO

215. PC (1-16:1, 2-16:1) diacylglycerol (1-16:1, 2-18:1) acyltransferase, ER membrane (reversible) (No1) (r_2989_REVNo1)
   triglyceride (1-16:1, 2-18:1, 3-16:1) [endoplasmic reticulum membrane] + 1-acylglycerophosphocholine (16:1) [endoplasmic reticulum membrane] + 0.080221 prot_O94680 [cytoplasm] -> diglyceride (1-16:1, 2-18:1) [endoplasmic reticulum membrane] + phosphatidylcholine (1-16:1, 2-16:1) [endoplasmic reticulum membrane]
   Genes: PDAT_SCHPO

216. diacylglycerol acyltransferase (1-16:1, 2-18:1, 3-16:0), ER membrane (arm) (arm_r_2371)
   palmitoyl-CoA + diglyceride (1-16:1, 2-18:1) -> pmet_r_2371  (endoplasmic reticulum membrane)
   Genes: AREH1_SCHPO or DGAT2_SCHPO

217. diacylglycerol acyltransferase (1-16:1, 2-18:1, 3-16:0), ER membrane (No1) (r_2371No1)
   2.69e-08 prot_Q10269 [cytoplasm] + pmet_r_2371 [endoplasmic reticulum membrane] -> coenzyme A [endoplasmic reticulum membrane] + triglyceride (1-16:1, 2-18:1, 3-16:0) [endoplasmic reticulum membrane]
   Genes: AREH1_SCHPO

218. diacylglycerol acyltransferase (1-16:1, 2-18:1, 3-16:0), ER membrane (No2) (r_2371No2)
   0.00032051 prot_O74850 [cytoplasm] + pmet_r_2371 [endoplasmic reticulum membrane] -> coenzyme A [endoplasmic reticulum membrane] + triglyceride (1-16:1, 2-18:1, 3-16:0) [endoplasmic reticulum membrane]
   Genes: DGAT2_SCHPO

219. diacylglycerol acyltransferase (1-16:1, 2-18:1, 3-16:1), ER membrane (arm) (arm_r_2379)
   palmitoleoyl-CoA(4-) + diglyceride (1-16:1, 2-18:1) -> pmet_r_2379  (endoplasmic reticulum membrane)
   Genes: AREH1_SCHPO or DGAT2_SCHPO

220. diacylglycerol acyltransferase (1-16:1, 2-18:1, 3-16:1), ER membrane (No1) (r_2379No1)
   2.69e-08 prot_Q10269 [cytoplasm] + pmet_r_2379 [endoplasmic reticulum membrane] -> coenzyme A [endoplasmic reticulum membrane] + triglyceride (1-16:1, 2-18:1, 3-16:1) [endoplasmic reticulum membrane]
   Genes: AREH1_SCHPO

221. PE (1-16:0, 2-16:1) diacylglycerol (1-16:1, 2-18:1) acyltransferase, ER membrane (reversible) (No1) (r_2924_REVNo1)
   triglyceride (1-16:1, 2-18:1, 3-16:1) [endoplasmic reticulum membrane] + 1-acylglycerophosphoethanolamine (16:0) [endoplasmic reticulum membrane] + 0.080221 prot_O94680 [cytoplasm] -> diglyceride (1-16:1, 2-18:1) [endoplasmic reticulum membrane] + phosphatidylethanolamine (1-16:0, 2-16:1) [endoplasmic reticulum membrane]
   Genes: PDAT_SCHPO

222. diacylglycerol acyltransferase (1-16:1, 2-18:1, 3-18:0), ER membrane (arm) (arm_r_2387)
   stearoyl-CoA + diglyceride (1-16:1, 2-18:1) -> pmet_r_2387  (endoplasmic reticulum membrane)
   Genes: AREH1_SCHPO or DGAT2_SCHPO

223. diacylglycerol acyltransferase (1-16:1, 2-18:1, 3-18:0), ER membrane (No1) (r_2387No1)
   2.69e-08 prot_Q10269 [cytoplasm] + pmet_r_2387 [endoplasmic reticulum membrane] -> coenzyme A [endoplasmic reticulum membrane] + triglyceride (1-16:1, 2-18:1, 3-18:0) [endoplasmic reticulum membrane]
   Genes: AREH1_SCHPO

224. diacylglycerol acyltransferase (1-16:1, 2-18:1, 3-18:0), ER membrane (No2) (r_2387No2)
   0.00032051 prot_O74850 [cytoplasm] + pmet_r_2387 [endoplasmic reticulum membrane] -> coenzyme A [endoplasmic reticulum membrane] + triglyceride (1-16:1, 2-18:1, 3-18:0) [endoplasmic reticulum membrane]
   Genes: DGAT2_SCHPO

225. diacylglycerol acyltransferase (1-16:1, 2-18:1, 3-18:1), ER membrane (arm) (arm_r_2395)
   oleoyl-CoA + diglyceride (1-16:1, 2-18:1) -> pmet_r_2395  (endoplasmic reticulum membrane)
   Genes: AREH1_SCHPO or DGAT2_SCHPO

226. diacylglycerol acyltransferase (1-16:1, 2-18:1, 3-18:1), ER membrane (No1) (r_2395No1)
   2.69e-08 prot_Q10269 [cytoplasm] + pmet_r_2395 [endoplasmic reticulum membrane] -> coenzyme A [endoplasmic reticulum membrane] + triglyceride (1-16:1, 2-18:1, 3-18:1) [endoplasmic reticulum membrane]
   Genes: AREH1_SCHPO

227. PE (1-16:0, 2-18:1) diacylglycerol (1-16:1, 2-18:1) acyltransferase, ER membrane (reversible) (No1) (r_2928_REVNo1)
   triglyceride (1-16:1, 2-18:1, 3-18:1) [endoplasmic reticulum membrane] + 1-acylglycerophosphoethanolamine (16:0) [endoplasmic reticulum membrane] + 0.080221 prot_O94680 [cytoplasm] -> diglyceride (1-16:1, 2-18:1) [endoplasmic reticulum membrane] + phosphatidylethanolamine (1-16:0, 2-18:1) [endoplasmic reticulum membrane]
   Genes: PDAT_SCHPO

228. PE (1-16:0, 2-16:1) diacylglycerol (1-16:1, 2-18:1) acyltransferase, ER membrane (No1) (r_2924No1)
   diglyceride (1-16:1, 2-18:1) [endoplasmic reticulum membrane] + phosphatidylethanolamine (1-16:0, 2-16:1) [endoplasmic reticulum membrane] + 0.080221 prot_O94680 [cytoplasm] -> triglyceride (1-16:1, 2-18:1, 3-16:1) [endoplasmic reticulum membrane] + 1-acylglycerophosphoethanolamine (16:0) [endoplasmic reticulum membrane]
   Genes: PDAT_SCHPO

229. PE (1-16:1, 2-16:1) diacylglycerol (1-16:1, 2-18:1) acyltransferase, ER membrane (reversible) (No1) (r_2925_REVNo1)
   triglyceride (1-16:1, 2-18:1, 3-16:1) [endoplasmic reticulum membrane] + 1-acylglycerophosphoethanolamine (16:1) [endoplasmic reticulum membrane] + 0.080221 prot_O94680 [cytoplasm] -> diglyceride (1-16:1, 2-18:1) [endoplasmic reticulum membrane] + phosphatidylethanolamine (1-16:1, 2-16:1) [endoplasmic reticulum membrane]
   Genes: PDAT_SCHPO

230. PE (1-16:1, 2-16:1) diacylglycerol (1-16:1, 2-18:1) acyltransferase, ER membrane (No1) (r_2925No1)
   diglyceride (1-16:1, 2-18:1) [endoplasmic reticulum membrane] + phosphatidylethanolamine (1-16:1, 2-16:1) [endoplasmic reticulum membrane] + 0.080221 prot_O94680 [cytoplasm] -> triglyceride (1-16:1, 2-18:1, 3-16:1) [endoplasmic reticulum membrane] + 1-acylglycerophosphoethanolamine (16:1) [endoplasmic reticulum membrane]
   Genes: PDAT_SCHPO

231. PE (1-18:0, 2-16:1) diacylglycerol (1-16:1, 2-18:1) acyltransferase, ER membrane (reversible) (No1) (r_2926_REVNo1)
   triglyceride (1-16:1, 2-18:1, 3-16:1) [endoplasmic reticulum membrane] + 1-acylglycerophosphoethanolamine (18:0) [endoplasmic reticulum membrane] + 0.080221 prot_O94680 [cytoplasm] -> diglyceride (1-16:1, 2-18:1) [endoplasmic reticulum membrane] + phosphatidylethanolamine (1-18:0, 2-16:1) [endoplasmic reticulum membrane]
   Genes: PDAT_SCHPO

232. PE (1-18:0, 2-16:1) diacylglycerol (1-16:1, 2-18:1) acyltransferase, ER membrane (No1) (r_2926No1)
   diglyceride (1-16:1, 2-18:1) [endoplasmic reticulum membrane] + phosphatidylethanolamine (1-18:0, 2-16:1) [endoplasmic reticulum membrane] + 0.080221 prot_O94680 [cytoplasm] -> triglyceride (1-16:1, 2-18:1, 3-16:1) [endoplasmic reticulum membrane] + 1-acylglycerophosphoethanolamine (18:0) [endoplasmic reticulum membrane]
   Genes: PDAT_SCHPO

233. PE (1-18:1, 2-16:1) diacylglycerol (1-16:1, 2-18:1) acyltransferase, ER membrane (reversible) (No1) (r_2927_REVNo1)
   triglyceride (1-16:1, 2-18:1, 3-16:1) [endoplasmic reticulum membrane] + 1-acylglycerophosphoethanolamine (18:1) [endoplasmic reticulum membrane] + 0.080221 prot_O94680 [cytoplasm] -> diglyceride (1-16:1, 2-18:1) [endoplasmic reticulum membrane] + phosphatidylethanolamine (1-18:1, 2-16:1) [endoplasmic reticulum membrane]
   Genes: PDAT_SCHPO

234. PE (1-18:1, 2-16:1) diacylglycerol (1-16:1, 2-18:1) acyltransferase, ER membrane (No1) (r_2927No1)
   diglyceride (1-16:1, 2-18:1) [endoplasmic reticulum membrane] + phosphatidylethanolamine (1-18:1, 2-16:1) [endoplasmic reticulum membrane] + 0.080221 prot_O94680 [cytoplasm] -> triglyceride (1-16:1, 2-18:1, 3-16:1) [endoplasmic reticulum membrane] + 1-acylglycerophosphoethanolamine (18:1) [endoplasmic reticulum membrane]
   Genes: PDAT_SCHPO

235. PC (1-16:0, 2-16:1) diacylglycerol (1-16:1, 2-18:1) acyltransferase, ER membrane (reversible) (No1) (r_2988_REVNo1)
   triglyceride (1-16:1, 2-18:1, 3-16:1) [endoplasmic reticulum membrane] + 1-acylglycerophosphocholine (16:0) [endoplasmic reticulum membrane] + 0.080221 prot_O94680 [cytoplasm] -> diglyceride (1-16:1, 2-18:1) [endoplasmic reticulum membrane] + phosphatidylcholine (1-16:0, 2-16:1) [endoplasmic reticulum membrane]
   Genes: PDAT_SCHPO

236. PE (1-16:0, 2-18:1) diacylglycerol (1-16:1, 2-18:1) acyltransferase, ER membrane (No1) (r_2928No1)
   diglyceride (1-16:1, 2-18:1) [endoplasmic reticulum membrane] + phosphatidylethanolamine (1-16:0, 2-18:1) [endoplasmic reticulum membrane] + 0.080221 prot_O94680 [cytoplasm] -> triglyceride (1-16:1, 2-18:1, 3-18:1) [endoplasmic reticulum membrane] + 1-acylglycerophosphoethanolamine (16:0) [endoplasmic reticulum membrane]
   Genes: PDAT_SCHPO

237. PE (1-16:1, 2-18:1) diacylglycerol (1-16:1, 2-18:1) acyltransferase, ER membrane (reversible) (No1) (r_2929_REVNo1)
   triglyceride (1-16:1, 2-18:1, 3-18:1) [endoplasmic reticulum membrane] + 1-acylglycerophosphoethanolamine (16:1) [endoplasmic reticulum membrane] + 0.080221 prot_O94680 [cytoplasm] -> diglyceride (1-16:1, 2-18:1) [endoplasmic reticulum membrane] + phosphatidylethanolamine (1-16:1, 2-18:1) [endoplasmic reticulum membrane]
   Genes: PDAT_SCHPO

238. PE (1-16:1, 2-18:1) diacylglycerol (1-16:1, 2-18:1) acyltransferase, ER membrane (No1) (r_2929No1)
   diglyceride (1-16:1, 2-18:1) [endoplasmic reticulum membrane] + phosphatidylethanolamine (1-16:1, 2-18:1) [endoplasmic reticulum membrane] + 0.080221 prot_O94680 [cytoplasm] -> triglyceride (1-16:1, 2-18:1, 3-18:1) [endoplasmic reticulum membrane] + 1-acylglycerophosphoethanolamine (16:1) [endoplasmic reticulum membrane]
   Genes: PDAT_SCHPO

239. PE (1-18:0, 2-18:1) diacylglycerol (1-16:1, 2-18:1) acyltransferase, ER membrane (reversible) (No1) (r_2930_REVNo1)
   triglyceride (1-16:1, 2-18:1, 3-18:1) [endoplasmic reticulum membrane] + 1-acylglycerophosphoethanolamine (18:0) [endoplasmic reticulum membrane] + 0.080221 prot_O94680 [cytoplasm] -> diglyceride (1-16:1, 2-18:1) [endoplasmic reticulum membrane] + phosphatidylethanolamine (1-18:0, 2-18:1) [endoplasmic reticulum membrane]
   Genes: PDAT_SCHPO

240. PE (1-18:0, 2-18:1) diacylglycerol (1-16:1, 2-18:1) acyltransferase, ER membrane (No1) (r_2930No1)
   diglyceride (1-16:1, 2-18:1) [endoplasmic reticulum membrane] + phosphatidylethanolamine (1-18:0, 2-18:1) [endoplasmic reticulum membrane] + 0.080221 prot_O94680 [cytoplasm] -> triglyceride (1-16:1, 2-18:1, 3-18:1) [endoplasmic reticulum membrane] + 1-acylglycerophosphoethanolamine (18:0) [endoplasmic reticulum membrane]
   Genes: PDAT_SCHPO

241. PE (1-18:1, 2-18:1) diacylglycerol (1-16:1, 2-18:1) acyltransferase, ER membrane (reversible) (No1) (r_2931_REVNo1)
   triglyceride (1-16:1, 2-18:1, 3-18:1) [endoplasmic reticulum membrane] + 1-acylglycerophosphoethanolamine (18:1) [endoplasmic reticulum membrane] + 0.080221 prot_O94680 [cytoplasm] -> diglyceride (1-16:1, 2-18:1) [endoplasmic reticulum membrane] + phosphatidylethanolamine (1-18:1, 2-18:1) [endoplasmic reticulum membrane]
   Genes: PDAT_SCHPO

242. PE (1-18:1, 2-18:1) diacylglycerol (1-16:1, 2-18:1) acyltransferase, ER membrane (No1) (r_2931No1)
   diglyceride (1-16:1, 2-18:1) [endoplasmic reticulum membrane] + phosphatidylethanolamine (1-18:1, 2-18:1) [endoplasmic reticulum membrane] + 0.080221 prot_O94680 [cytoplasm] -> triglyceride (1-16:1, 2-18:1, 3-18:1) [endoplasmic reticulum membrane] + 1-acylglycerophosphoethanolamine (18:1) [endoplasmic reticulum membrane]
   Genes: PDAT_SCHPO

243. PC (1-16:0, 2-18:1) diacylglycerol (1-16:1, 2-18:1) acyltransferase, ER membrane (reversible) (No1) (r_2992_REVNo1)
   triglyceride (1-16:1, 2-18:1, 3-18:1) [endoplasmic reticulum membrane] + 1-acylglycerophosphocholine (16:0) [endoplasmic reticulum membrane] + 0.080221 prot_O94680 [cytoplasm] -> diglyceride (1-16:1, 2-18:1) [endoplasmic reticulum membrane] + phosphatidylcholine (1-16:0, 2-18:1) [endoplasmic reticulum membrane]
   Genes: PDAT_SCHPO

244. PC (1-16:0, 2-16:1) diacylglycerol (1-16:1, 2-18:1) acyltransferase, ER membrane (No1) (r_2988No1)
   diglyceride (1-16:1, 2-18:1) [endoplasmic reticulum membrane] + phosphatidylcholine (1-16:0, 2-16:1) [endoplasmic reticulum membrane] + 0.080221 prot_O94680 [cytoplasm] -> triglyceride (1-16:1, 2-18:1, 3-16:1) [endoplasmic reticulum membrane] + 1-acylglycerophosphocholine (16:0) [endoplasmic reticulum membrane]
   Genes: PDAT_SCHPO

245. PC (1-18:0, 2-16:1) diacylglycerol (1-16:1, 2-18:1) acyltransferase, ER membrane (reversible) (No1) (r_2990_REVNo1)
   triglyceride (1-16:1, 2-18:1, 3-16:1) [endoplasmic reticulum membrane] + 1-acylglycerophosphocholine (18:0) [endoplasmic reticulum membrane] + 0.080221 prot_O94680 [cytoplasm] -> diglyceride (1-16:1, 2-18:1) [endoplasmic reticulum membrane] + phosphatidylcholine (1-18:0, 2-16:1) [endoplasmic reticulum membrane]
   Genes: PDAT_SCHPO

246. PC (1-16:1, 2-16:1) diacylglycerol (1-16:1, 2-18:1) acyltransferase, ER membrane (No1) (r_2989No1)
   diglyceride (1-16:1, 2-18:1) [endoplasmic reticulum membrane] + phosphatidylcholine (1-16:1, 2-16:1) [endoplasmic reticulum membrane] + 0.080221 prot_O94680 [cytoplasm] -> triglyceride (1-16:1, 2-18:1, 3-16:1) [endoplasmic reticulum membrane] + 1-acylglycerophosphocholine (16:1) [endoplasmic reticulum membrane]
   Genes: PDAT_SCHPO

247. PC (1-18:1, 2-16:1) diacylglycerol (1-16:1, 2-18:1) acyltransferase, ER membrane (reversible) (No1) (r_2991_REVNo1)
   triglyceride (1-16:1, 2-18:1, 3-16:1) [endoplasmic reticulum membrane] + 1-acylglycerophosphocholine (18:1) [endoplasmic reticulum membrane] + 0.080221 prot_O94680 [cytoplasm] -> diglyceride (1-16:1, 2-18:1) [endoplasmic reticulum membrane] + phosphatidylcholine (1-18:1, 2-16:1) [endoplasmic reticulum membrane]
   Genes: PDAT_SCHPO

248. PC (1-18:0, 2-16:1) diacylglycerol (1-16:1, 2-18:1) acyltransferase, ER membrane (No1) (r_2990No1)
   diglyceride (1-16:1, 2-18:1) [endoplasmic reticulum membrane] + phosphatidylcholine (1-18:0, 2-16:1) [endoplasmic reticulum membrane] + 0.080221 prot_O94680 [cytoplasm] -> triglyceride (1-16:1, 2-18:1, 3-16:1) [endoplasmic reticulum membrane] + 1-acylglycerophosphocholine (18:0) [endoplasmic reticulum membrane]
   Genes: PDAT_SCHPO

249. PC (1-18:0, 2-18:1) diacylglycerol (1-16:1, 2-18:1) acyltransferase, ER membrane (reversible) (No1) (r_2994_REVNo1)
   triglyceride (1-16:1, 2-18:1, 3-18:1) [endoplasmic reticulum membrane] + 1-acylglycerophosphocholine (18:0) [endoplasmic reticulum membrane] + 0.080221 prot_O94680 [cytoplasm] -> diglyceride (1-16:1, 2-18:1) [endoplasmic reticulum membrane] + phosphatidylcholine (1-18:0, 2-18:1) [endoplasmic reticulum membrane]
   Genes: PDAT_SCHPO

250. PC (1-18:1, 2-16:1) diacylglycerol (1-16:1, 2-18:1) acyltransferase, ER membrane (No1) (r_2991No1)
   diglyceride (1-16:1, 2-18:1) [endoplasmic reticulum membrane] + phosphatidylcholine (1-18:1, 2-16:1) [endoplasmic reticulum membrane] + 0.080221 prot_O94680 [cytoplasm] -> triglyceride (1-16:1, 2-18:1, 3-16:1) [endoplasmic reticulum membrane] + 1-acylglycerophosphocholine (18:1) [endoplasmic reticulum membrane]
   Genes: PDAT_SCHPO

251. PC (1-18:1, 2-18:1) diacylglycerol (1-16:1, 2-18:1) acyltransferase, ER membrane (reversible) (No1) (r_2995_REVNo1)
   triglyceride (1-16:1, 2-18:1, 3-18:1) [endoplasmic reticulum membrane] + 1-acylglycerophosphocholine (18:1) [endoplasmic reticulum membrane] + 0.080221 prot_O94680 [cytoplasm] -> diglyceride (1-16:1, 2-18:1) [endoplasmic reticulum membrane] + phosphatidylcholine (1-18:1, 2-18:1) [endoplasmic reticulum membrane]
   Genes: PDAT_SCHPO

252. PC (1-16:0, 2-18:1) diacylglycerol (1-16:1, 2-18:1) acyltransferase, ER membrane (No1) (r_2992No1)
   diglyceride (1-16:1, 2-18:1) [endoplasmic reticulum membrane] + phosphatidylcholine (1-16:0, 2-18:1) [endoplasmic reticulum membrane] + 0.080221 prot_O94680 [cytoplasm] -> triglyceride (1-16:1, 2-18:1, 3-18:1) [endoplasmic reticulum membrane] + 1-acylglycerophosphocholine (16:0) [endoplasmic reticulum membrane]
   Genes: PDAT_SCHPO

253. PC (1-16:1, 2-18:1) diacylglycerol (1-16:1, 2-18:1) acyltransferase, ER membrane (reversible) (No1) (r_2993_REVNo1)
   triglyceride (1-16:1, 2-18:1, 3-18:1) [endoplasmic reticulum membrane] + 1-acylglycerophosphocholine (16:1) [endoplasmic reticulum membrane] + 0.080221 prot_O94680 [cytoplasm] -> diglyceride (1-16:1, 2-18:1) [endoplasmic reticulum membrane] + phosphatidylcholine (1-16:1, 2-18:1) [endoplasmic reticulum membrane]
   Genes: PDAT_SCHPO

254. PC (1-16:1, 2-18:1) diacylglycerol (1-16:1, 2-18:1) acyltransferase, ER membrane (No1) (r_2993No1)
   diglyceride (1-16:1, 2-18:1) [endoplasmic reticulum membrane] + phosphatidylcholine (1-16:1, 2-18:1) [endoplasmic reticulum membrane] + 0.080221 prot_O94680 [cytoplasm] -> triglyceride (1-16:1, 2-18:1, 3-18:1) [endoplasmic reticulum membrane] + 1-acylglycerophosphocholine (16:1) [endoplasmic reticulum membrane]
   Genes: PDAT_SCHPO

255. PC (1-16:1, 2-16:1) diacylglycerol (1-18:0, 2-18:1) acyltransferase, ER membrane (reversible) (No1) (r_2997_REVNo1)
   triglyceride (1-18:0, 2-18:1, 3-16:1) [endoplasmic reticulum membrane] + 1-acylglycerophosphocholine (16:1) [endoplasmic reticulum membrane] + 0.080221 prot_O94680 [cytoplasm] -> diglyceride (1-18:0, 2-18:1) [endoplasmic reticulum membrane] + phosphatidylcholine (1-16:1, 2-16:1) [endoplasmic reticulum membrane]
   Genes: PDAT_SCHPO

256. diacylglycerol acyltransferase (1-18:0, 2-18:1, 3-16:0), ER membrane (arm) (arm_r_2373)
   palmitoyl-CoA + diglyceride (1-18:0, 2-18:1) -> pmet_r_2373  (endoplasmic reticulum membrane)
   Genes: AREH1_SCHPO or DGAT2_SCHPO

257. diacylglycerol acyltransferase (1-18:0, 2-18:1, 3-16:0), ER membrane (No1) (r_2373No1)
   2.69e-08 prot_Q10269 [cytoplasm] + pmet_r_2373 [endoplasmic reticulum membrane] -> coenzyme A [endoplasmic reticulum membrane] + triglyceride (1-18:0, 2-18:1, 3-16:0) [endoplasmic reticulum membrane]
   Genes: AREH1_SCHPO

258. diacylglycerol acyltransferase (1-18:0, 2-18:1, 3-16:0), ER membrane (No2) (r_2373No2)
   0.00032051 prot_O74850 [cytoplasm] + pmet_r_2373 [endoplasmic reticulum membrane] -> coenzyme A [endoplasmic reticulum membrane] + triglyceride (1-18:0, 2-18:1, 3-16:0) [endoplasmic reticulum membrane]
   Genes: DGAT2_SCHPO

259. diacylglycerol acyltransferase (1-18:0, 2-18:1, 3-16:1), ER membrane (arm) (arm_r_2381)
   palmitoleoyl-CoA(4-) + diglyceride (1-18:0, 2-18:1) -> pmet_r_2381  (endoplasmic reticulum membrane)
   Genes: AREH1_SCHPO or DGAT2_SCHPO

260. diacylglycerol acyltransferase (1-18:0, 2-18:1, 3-16:1), ER membrane (No1) (r_2381No1)
   2.69e-08 prot_Q10269 [cytoplasm] + pmet_r_2381 [endoplasmic reticulum membrane] -> coenzyme A [endoplasmic reticulum membrane] + triglyceride (1-18:0, 2-18:1, 3-16:1) [endoplasmic reticulum membrane]
   Genes: AREH1_SCHPO

261. PE (1-16:0, 2-16:1) diacylglycerol (1-18:0, 2-18:1) acyltransferase, ER membrane (reversible) (No1) (r_2932_REVNo1)
   triglyceride (1-18:0, 2-18:1, 3-16:1) [endoplasmic reticulum membrane] + 1-acylglycerophosphoethanolamine (16:0) [endoplasmic reticulum membrane] + 0.080221 prot_O94680 [cytoplasm] -> diglyceride (1-18:0, 2-18:1) [endoplasmic reticulum membrane] + phosphatidylethanolamine (1-16:0, 2-16:1) [endoplasmic reticulum membrane]
   Genes: PDAT_SCHPO

262. diacylglycerol acyltransferase (1-18:0, 2-18:1, 3-18:0), ER membrane (arm) (arm_r_2389)
   stearoyl-CoA + diglyceride (1-18:0, 2-18:1) -> pmet_r_2389  (endoplasmic reticulum membrane)
   Genes: AREH1_SCHPO or DGAT2_SCHPO

263. diacylglycerol acyltransferase (1-18:0, 2-18:1, 3-18:0), ER membrane (No1) (r_2389No1)
   2.69e-08 prot_Q10269 [cytoplasm] + pmet_r_2389 [endoplasmic reticulum membrane] -> coenzyme A [endoplasmic reticulum membrane] + triglyceride (1-18:0, 2-18:1, 3-18:0) [endoplasmic reticulum membrane]
   Genes: AREH1_SCHPO

264. diacylglycerol acyltransferase (1-18:0, 2-18:1, 3-18:0), ER membrane (No2) (r_2389No2)
   0.00032051 prot_O74850 [cytoplasm] + pmet_r_2389 [endoplasmic reticulum membrane] -> coenzyme A [endoplasmic reticulum membrane] + triglyceride (1-18:0, 2-18:1, 3-18:0) [endoplasmic reticulum membrane]
   Genes: DGAT2_SCHPO

265. diacylglycerol acyltransferase (1-18:0, 2-18:1, 3-18:1), ER membrane (arm) (arm_r_2397)
   oleoyl-CoA + diglyceride (1-18:0, 2-18:1) -> pmet_r_2397  (endoplasmic reticulum membrane)
   Genes: AREH1_SCHPO or DGAT2_SCHPO

266. diacylglycerol acyltransferase (1-18:0, 2-18:1, 3-18:1), ER membrane (No1) (r_2397No1)
   2.69e-08 prot_Q10269 [cytoplasm] + pmet_r_2397 [endoplasmic reticulum membrane] -> coenzyme A [endoplasmic reticulum membrane] + triglyceride (1-18:0, 2-18:1, 3-18:1) [endoplasmic reticulum membrane]
   Genes: AREH1_SCHPO

267. PE (1-16:0, 2-18:1) diacylglycerol (1-18:0, 2-18:1) acyltransferase, ER membrane (reversible) (No1) (r_2936_REVNo1)
   triglyceride (1-18:0, 2-18:1, 3-18:1) [endoplasmic reticulum membrane] + 1-acylglycerophosphoethanolamine (16:0) [endoplasmic reticulum membrane] + 0.080221 prot_O94680 [cytoplasm] -> diglyceride (1-18:0, 2-18:1) [endoplasmic reticulum membrane] + phosphatidylethanolamine (1-16:0, 2-18:1) [endoplasmic reticulum membrane]
   Genes: PDAT_SCHPO

268. PE (1-16:0, 2-16:1) diacylglycerol (1-18:0, 2-18:1) acyltransferase, ER membrane (No1) (r_2932No1)
   diglyceride (1-18:0, 2-18:1) [endoplasmic reticulum membrane] + phosphatidylethanolamine (1-16:0, 2-16:1) [endoplasmic reticulum membrane] + 0.080221 prot_O94680 [cytoplasm] -> triglyceride (1-18:0, 2-18:1, 3-16:1) [endoplasmic reticulum membrane] + 1-acylglycerophosphoethanolamine (16:0) [endoplasmic reticulum membrane]
   Genes: PDAT_SCHPO

269. PE (1-16:1, 2-16:1) diacylglycerol (1-18:0, 2-18:1) acyltransferase, ER membrane (reversible) (No1) (r_2933_REVNo1)
   triglyceride (1-18:0, 2-18:1, 3-16:1) [endoplasmic reticulum membrane] + 1-acylglycerophosphoethanolamine (16:1) [endoplasmic reticulum membrane] + 0.080221 prot_O94680 [cytoplasm] -> diglyceride (1-18:0, 2-18:1) [endoplasmic reticulum membrane] + phosphatidylethanolamine (1-16:1, 2-16:1) [endoplasmic reticulum membrane]
   Genes: PDAT_SCHPO

270. PE (1-16:1, 2-16:1) diacylglycerol (1-18:0, 2-18:1) acyltransferase, ER membrane (No1) (r_2933No1)
   diglyceride (1-18:0, 2-18:1) [endoplasmic reticulum membrane] + phosphatidylethanolamine (1-16:1, 2-16:1) [endoplasmic reticulum membrane] + 0.080221 prot_O94680 [cytoplasm] -> triglyceride (1-18:0, 2-18:1, 3-16:1) [endoplasmic reticulum membrane] + 1-acylglycerophosphoethanolamine (16:1) [endoplasmic reticulum membrane]
   Genes: PDAT_SCHPO

271. PE (1-18:0, 2-16:1) diacylglycerol (1-18:0, 2-18:1) acyltransferase, ER membrane (reversible) (No1) (r_2934_REVNo1)
   triglyceride (1-18:0, 2-18:1, 3-16:1) [endoplasmic reticulum membrane] + 1-acylglycerophosphoethanolamine (18:0) [endoplasmic reticulum membrane] + 0.080221 prot_O94680 [cytoplasm] -> diglyceride (1-18:0, 2-18:1) [endoplasmic reticulum membrane] + phosphatidylethanolamine (1-18:0, 2-16:1) [endoplasmic reticulum membrane]
   Genes: PDAT_SCHPO

272. PE (1-18:0, 2-16:1) diacylglycerol (1-18:0, 2-18:1) acyltransferase, ER membrane (No1) (r_2934No1)
   diglyceride (1-18:0, 2-18:1) [endoplasmic reticulum membrane] + phosphatidylethanolamine (1-18:0, 2-16:1) [endoplasmic reticulum membrane] + 0.080221 prot_O94680 [cytoplasm] -> triglyceride (1-18:0, 2-18:1, 3-16:1) [endoplasmic reticulum membrane] + 1-acylglycerophosphoethanolamine (18:0) [endoplasmic reticulum membrane]
   Genes: PDAT_SCHPO

273. PE (1-18:1, 2-16:1) diacylglycerol (1-18:0, 2-18:1) acyltransferase, ER membrane (reversible) (No1) (r_2935_REVNo1)
   triglyceride (1-18:0, 2-18:1, 3-16:1) [endoplasmic reticulum membrane] + 1-acylglycerophosphoethanolamine (18:1) [endoplasmic reticulum membrane] + 0.080221 prot_O94680 [cytoplasm] -> diglyceride (1-18:0, 2-18:1) [endoplasmic reticulum membrane] + phosphatidylethanolamine (1-18:1, 2-16:1) [endoplasmic reticulum membrane]
   Genes: PDAT_SCHPO

274. PE (1-18:1, 2-16:1) diacylglycerol (1-18:0, 2-18:1) acyltransferase, ER membrane (No1) (r_2935No1)
   diglyceride (1-18:0, 2-18:1) [endoplasmic reticulum membrane] + phosphatidylethanolamine (1-18:1, 2-16:1) [endoplasmic reticulum membrane] + 0.080221 prot_O94680 [cytoplasm] -> triglyceride (1-18:0, 2-18:1, 3-16:1) [endoplasmic reticulum membrane] + 1-acylglycerophosphoethanolamine (18:1) [endoplasmic reticulum membrane]
   Genes: PDAT_SCHPO

275. PC (1-16:0, 2-16:1) diacylglycerol (1-18:0, 2-18:1) acyltransferase, ER membrane (reversible) (No1) (r_2996_REVNo1)
   triglyceride (1-18:0, 2-18:1, 3-16:1) [endoplasmic reticulum membrane] + 1-acylglycerophosphocholine (16:0) [endoplasmic reticulum membrane] + 0.080221 prot_O94680 [cytoplasm] -> diglyceride (1-18:0, 2-18:1) [endoplasmic reticulum membrane] + phosphatidylcholine (1-16:0, 2-16:1) [endoplasmic reticulum membrane]
   Genes: PDAT_SCHPO

276. PE (1-16:0, 2-18:1) diacylglycerol (1-18:0, 2-18:1) acyltransferase, ER membrane (No1) (r_2936No1)
   diglyceride (1-18:0, 2-18:1) [endoplasmic reticulum membrane] + phosphatidylethanolamine (1-16:0, 2-18:1) [endoplasmic reticulum membrane] + 0.080221 prot_O94680 [cytoplasm] -> triglyceride (1-18:0, 2-18:1, 3-18:1) [endoplasmic reticulum membrane] + 1-acylglycerophosphoethanolamine (16:0) [endoplasmic reticulum membrane]
   Genes: PDAT_SCHPO

277. PE (1-16:1, 2-18:1) diacylglycerol (1-18:0, 2-18:1) acyltransferase, ER membrane (reversible) (No1) (r_2937_REVNo1)
   triglyceride (1-18:0, 2-18:1, 3-18:1) [endoplasmic reticulum membrane] + 1-acylglycerophosphoethanolamine (16:1) [endoplasmic reticulum membrane] + 0.080221 prot_O94680 [cytoplasm] -> diglyceride (1-18:0, 2-18:1) [endoplasmic reticulum membrane] + phosphatidylethanolamine (1-16:1, 2-18:1) [endoplasmic reticulum membrane]
   Genes: PDAT_SCHPO